One subsystem of Gut microbiome atlas model msp_1375, a genome-scale metabolic model of unclassified Dialister (metagenomic species pangenome msp_1375): 8 reactions.
The model file names no subsystems; reactions are grouped by the subsystem or pathway that their identifiers have in BiGG, VMH, KEGG or MetaCyc, so a group may be only a fragment of its pathway.

reaction | equation | compartment | EC | gene rule | PMID
5-fluorouridine:phosphate alpha-D-ribosyltransferase | Ribose 1-phosphate + 5-FU ⇌ Phosphate + H+ + 5-Fluorouridine | cytosol | 2.4.2.3 | - | -
ATP:5-fluorouridine 5'-phosphotransferase | ATP + 5-Fluorouridine ⇌ ADP + 5-Fluorouridine monophosphate | cytosol | 2.7.1.48 | - | -
5-fluorouridine monophosphate:diphosphate | PRPP + 5-FU → PPi + 5-Fluorouridine monophosphate | cytosol | 2.4.2.10 | - | -
6-thioinosine 5'-monophosphate:diphosphate | PRPP + Mercaptopurine ⇌ PPi + 6-Thioinosine 5'-monophosphate | cytosol | 2.4.2.8 | - | -
6-thioinosine 5'-monophosphate:NAD+ oxidoreductase | H2O + NAD + 6-Thioinosine 5'-monophosphate ⇌ NADH + H+ + 6-Thioxanthine 5'-monophosphate | cytosol | 1.1.1.205 | - | -
6-methylthiopurine 5'-monophosphate ribonucleotide:diphosphate | PRPP + 6-Methylmercaptopurine → PPi + 6-Methylthioinosine-5'-monophosphate | cytosol | 2.4.2.8 | - | -
6-thioguanosine monophosphate:diphosphate | PRPP + Thioguanine ⇌ PPi + 6-Thioguanosine monophosphate | cytosol | 2.4.2.8 | - | -
6-thioxanthine 5'-monophosphate:L-glutamine amido-ligase | PPi + AMP + L-Glutamate + H+ + 6-Thioguanosine monophosphate → H2O + ATP + L-Glutamine + 6-Thioxanthine 5'-monophosphate | cytosol | 6.3.5.2 | - | -

Subsystem: Drug metabolism - other enzymes